TCA cycle in Advenella kashmirensis WT001

Genome GCF_000219915.2 (Betaproteobacteria); 10 of 16 orthologous groups present.

- GltA, Citrate synthase (COG0372; EC 2.3.3.16): TKWG_RS01625 (WP_014749146.1, 256 aa), TKWG_RS07180 (WP_014750210.1, 247 aa), TKWG_RS13400 (WP_014751344.1, 437 aa), TKWG_RS13445 (WP_014751352.1, 408 aa), TKWG_RS16135 (WP_014751861.1, 384 aa), TKWG_RS17355 (WP_014752083.1, 269 aa), TKWG_RS17450 (WP_014752100.1, 257 aa)
  oxaloacetate + acetyl-CoA + H2O = citrate + CoA + H(+)
- AcnA, Aconitase A (COG1048; EC 4.2.1.3): TKWG_RS13485 (WP_014751361.1, 895 aa), TKWG_RS16130 (WP_014751860.1, 867 aa), TKWG_RS26325 (WP_275450153.1, 237 aa)
  citrate = D-threo-isocitrate
- SucD, Succinyl-CoA synthetase, alpha subunit (COG0074; EC 6.2.1.5): TKWG_RS08805 (WP_014750504.1, 293 aa)
  succinate + ATP + CoA = succinyl-CoA + ADP + phosphate
- SdhA, Succinate dehydrogenase, flavoprotein subunit (COG1053; EC 1.3.5.1): TKWG_RS13415 (WP_014751347.1, 592 aa), TKWG_RS14320 (WP_014751525.1, 464 aa)
  a quinone + succinate = fumarate + a quinol
- SdhB/FrdB, Succinate dehydrogenase, Fe-S protein subunit (COG0479; EC 1.3.5.1): TKWG_RS13410 (WP_014751346.1, 238 aa)
  a quinone + succinate = fumarate + a quinol
- TtdA, Fumarate hydratase class I, N-terminal domain (COG1951; EC 4.2.1.2): TKWG_RS01140 (WP_014749049.1, 289 aa), TKWG_RS02230 (WP_014749262.1, 313 aa), TKWG_RS04225 (WP_014749634.1, 280 aa)
  (S)-malate = fumarate + H2O
- FumA, Fumarate hydratase class I, C-terminal domain (COG1838; EC 4.2.1.2): TKWG_RS01145 (WP_014749050.1, 197 aa), TKWG_RS02235 (WP_014749263.1, 235 aa), TKWG_RS24705 (WP_238534392.1, 234 aa)
  (S)-malate = fumarate + H2O
- FumC, Fumarase hydratase, class II (COG0114; EC 4.2.1.2): TKWG_RS20105 (WP_014752615.1, 457 aa)
  (S)-malate = fumarate + H2O
- Mdh, Malate dehydrogenase (COG0039; EC 1.1.1.37): TKWG_RS05390 (WP_014749863.1, 201 aa), TKWG_RS23945 (WP_202947770.1, 128 aa)
  (S)-malate + NAD(+) = oxaloacetate + NADH + H(+)
- AllD, Malate dehydrogenase (COG2055; EC 1.1.1.37): TKWG_RS00430 (WP_014748910.1, 355 aa), TKWG_RS19735 (WP_014752536.1, 331 aa)
  (S)-malate + NAD(+) = oxaloacetate + NADH + H(+)
Not found in this genome: AcnB (COG1049), Icd (COG0538), IcdM (COG2838), LeuB (COG0473), SucA (COG0567), SucC (COG0045)
